A KEGG organism pathway
Organism: Candidatus Mycalebacterium zealandia (Prokaryotes > Bacteria > Thermodesulfobacteriota > Mycalebacterium)
Derived from the reference map by orthology, which does not show that the pathway is active here.
Only part of this genome's gene assignments is listed here.

## Reaction sequence 1 (genes listed for only part of it)
(1) 5-Amino-6-(1-D-ribitylamino)uracil => 5-Amino-5-(4-hydroxybenzyl)-6-(D-ribitylimino)-5,6-dihydrouracil. 5-Amino-6-(1-D-ribitylamino)uracil + L-Tyrosine + S-Adenosyl-L-methionine <=> 5-Amino-5-(4-hydroxybenzyl)-6-(D-ribitylimino)-5,6-dihydrouracil + Iminoglycine + L-Methionine + 5'-Deoxyadenosine (R12161, EC 2.5.1.147). Catalysed by 5-amino-6-(D-ribitylamino)uracil---L-tyrosine 4-hydroxyphenyl transferase: cofH (GKS04_01915).
(2) 5-Amino-5-(4-hydroxybenzyl)-6-(D-ribitylimino)-5,6-dihydrouracil => 7,8-Didemethyl-8-hydroxy-5-deazariboflavin. Reaction R12162.
(3) New starting compound: (2S)-2-Phospholactate => (2S)-Lactyl-2-diphospho-5'-guanosine. (2S)-2-Phospholactate + GTP <=> (2S)-Lactyl-2-diphospho-5'-guanosine + Diphosphate (R09397, EC 2.7.7.68). Catalysed by 2-phospho-L-lactate/phosphoenolpyruvate guanylyltransferase: cofC (GKS04_00975).
(4) (2S)-Lactyl-2-diphospho-5'-guanosine + 7,8-Didemethyl-8-hydroxy-5-deazariboflavin => Coenzyme F420-0. Reaction R09398.
(5) Coenzyme F420-0 => Coenzyme F420-1. Coenzyme F420-0 + GTP + L-Glutamate <=> Coenzyme F420-1 + GDP + Orthophosphate (R09399, EC 6.3.2.31). Catalysed by coenzyme F420-0:L-glutamate ligase / coenzyme F420-1:gamma-L-glutamate ligase: cofE (GKS04_00715).
(6) Coenzyme F420-1 => Coenzyme F420. Coenzyme F420-1 + GTP + L-Glutamate <=> Coenzyme F420 + GDP + Orthophosphate (R09400, EC 6.3.2.34). Catalysed by coenzyme F420-0:L-glutamate ligase / coenzyme F420-1:gamma-L-glutamate ligase: cofE.

## Further reactions
* L-Serine => Hydroxypyruvate. L-Serine + Glyoxylate <=> Hydroxypyruvate + Glycine (R00588, EC 2.6.1.45). Catalysed by alanine-glyoxylate transaminase / serine-glyoxylate transaminase / serine-pyruvate transaminase: GKS04_00865.
* Oxaloacetate => (S)-Malate. (S)-Malate + NAD+ <=> Oxaloacetate + NADH + H+ (R00342, EC 1.1.1.37). Catalysed by malate dehydrogenase: mdh (GKS04_03525).
* (2R)-3-Sulfolactate => 3-Sulfopyruvate. (2R)-3-Sulfolactate + NAD+ <=> 3-Sulfopyruvate + NADH + H+ (R07136, EC 1.1.1.37). Catalysed by malate dehydrogenase: mdh.
* 2-Phospho-D-glycerate <=> 3-Phospho-D-glycerate (R01518, EC 5.4.2.12). Catalysed by 2,3-bisphosphoglycerate-independent phosphoglycerate mutase: GKS04_01280.
* Phosphoenolpyruvate => Enolpyruvoyl-2-diphospho-5'-guanosine. Phosphoenolpyruvate + GTP <=> Enolpyruvoyl-2-diphospho-5'-guanosine + Diphosphate (R12646, EC 2.7.7.105). Catalysed by 2-phospho-L-lactate/phosphoenolpyruvate guanylyltransferase: cofC.

This pathway is Methane metabolism - Candidatus Mycalebacterium zealandia.
KEGG pathway mzl00680
Class: Metabolism > Energy metabolism
